Multi-process regulation > phosphatidylinositol and inositol phosphate system > degradation > phosphatidylinositol 3-phosphate phosphatase (MTM)
Oryza brachyantha, MapMan bin assignment (PLAZA 5.0)

Identifier: 27.5.2.6
Parent bin: Multi-process regulation > phosphatidylinositol and inositol phosphate system > degradation

Genes assigned to this bin (1):
- LOC102706122 (phosphatidylinositol-3-phosphatase myotubularin-1-like)
